A KEGG organism pathway
Organism: Sulfolobales archaeon HS-7 (Prokaryotes > Archaea > Thermoproteota > unclassified Sulfolobales)
Derived from the reference map by orthology, which does not show that the pathway is active here.

Reactions:
Acetoacetyl-[acp] <=> (3R)-3-Hydroxybutanoyl-[acyl-carrier protein]. (3R)-3-Hydroxybutanoyl-[acyl-carrier protein] + NADP+ <=> Acetoacetyl-[acp] + NADPH + H+ (R04533, EC 1.1.1.100). Catalysed by 3-oxoacyl-[acyl-carrier protein] reductase: fabG_1 (HS7_00880), HS7_04330, HS7_07270, HS7_11210, fabG_3 (HS7_17630).
3-Oxohexanoyl-[acp] <=> (3R)-3-Hydroxyhexanoyl-[acyl-carrier protein]. (3R)-3-Hydroxyhexanoyl-[acyl-carrier protein] + NADP+ <=> 3-Oxohexanoyl-[acp] + NADPH + H+ (R04953, EC 1.1.1.100). Catalysed by 3-oxoacyl-[acyl-carrier protein] reductase: fabG_1, HS7_04330, HS7_07270, HS7_11210, fabG_3.
3-Oxooctanoyl-[acp] <=> (3R)-3-Hydroxyoctanoyl-[acyl-carrier protein]. (3R)-3-Hydroxyoctanoyl-[acyl-carrier protein] + NADP+ <=> 3-Oxooctanoyl-[acp] + NADPH + H+ (R04536, EC 1.1.1.100). Catalysed by 3-oxoacyl-[acyl-carrier protein] reductase: fabG_1, HS7_04330, HS7_07270, HS7_11210, fabG_3.
3-Oxodecanoyl-[acp] <=> (3R)-3-Hydroxydecanoyl-[acyl-carrier protein]. (3R)-3-Hydroxydecanoyl-[acyl-carrier protein] + NADP+ <=> 3-Oxodecanoyl-[acp] + NADPH (R04534, EC 1.1.1.100). Catalysed by 3-oxoacyl-[acyl-carrier protein] reductase: fabG_1, HS7_04330, HS7_07270, HS7_11210, fabG_3.
3-Oxododecanoyl-[acp] <=> (3R)-3-Hydroxydodecanoyl-[acyl-carrier protein]. (3R)-3-Hydroxydodecanoyl-[acyl-carrier protein] + NADP+ <=> 3-Oxododecanoyl-[acp] + NADPH + H+ (R04964, EC 1.1.1.100). Catalysed by 3-oxoacyl-[acyl-carrier protein] reductase: fabG_1, HS7_04330, HS7_07270, HS7_11210, fabG_3.
3-Oxotetradecanoyl-[acp] <=> (3R)-3-Hydroxytetradecanoyl-[acyl-carrier protein]. (3R)-3-Hydroxytetradecanoyl-[acyl-carrier protein] + NADP+ <=> 3-Oxotetradecanoyl-[acp] + NADPH + H+ (R04566, EC 1.1.1.100). Catalysed by 3-oxoacyl-[acyl-carrier protein] reductase: fabG_1, HS7_04330, HS7_07270, HS7_11210, fabG_3.
3-Oxohexadecanoyl-[acp] <=> (3R)-3-Hydroxypalmitoyl-[acyl-carrier protein]. (3R)-3-Hydroxypalmitoyl-[acyl-carrier protein] + NADP+ <=> 3-Oxohexadecanoyl-[acp] + NADPH + H+ (R04543, EC 1.1.1.100). Catalysed by 3-oxoacyl-[acyl-carrier protein] reductase: fabG_1, HS7_04330, HS7_07270, HS7_11210, fabG_3.
Hexadecanoic acid => Palmitoyl-CoA. ATP + Hexadecanoic acid + CoA <=> AMP + Palmitoyl-CoA + Diphosphate (R01280, EC 6.2.1.3). Catalysed by long-chain-fatty-acid---CoA ligase: HS7_18410, HS7_04320.
3-Oxoacyl-[acyl-carrier protein] <=> (3R)-3-Hydroxyacyl-[acyl-carrier protein]. (3R)-3-Hydroxyacyl-[acyl-carrier protein] + NADP+ <=> 3-Oxoacyl-[acyl-carrier protein] + NADPH + H+ (R02767, EC 1.1.1.100). Catalysed by 3-oxoacyl-[acyl-carrier protein] reductase: fabG_1, HS7_04330, HS7_07270, HS7_11210, fabG_3.
3-Oxostearoyl-[acp] <=> (3R)-3-Hydroxyoctadecanoyl-[acyl-carrier protein]. 3-Oxostearoyl-[acp] + NADPH + H+ <=> (3R)-3-Hydroxyoctadecanoyl-[acyl-carrier protein] + NADP+ (R07763, EC 1.1.1.100). Catalysed by 3-oxoacyl-[acyl-carrier protein] reductase: fabG_1, HS7_04330, HS7_07270, HS7_11210, fabG_3.
Long-chain fatty acid => Long-chain acyl-CoA. ATP + Long-chain fatty acid + CoA <=> AMP + Diphosphate + Long-chain acyl-CoA (R00390, EC 6.2.1.3). Catalysed by long-chain-fatty-acid---CoA ligase: HS7_18410, HS7_04320.

This pathway is Fatty acid biosynthesis - Sulfolobales archaeon HS-7.
KEGG pathway sahs00061
Class: Metabolism > Lipid metabolism

Modules complete in this genome:
beta-Oxidation, acyl-CoA synthesis (M00086)
